Organism: Hartmannibacter diazotrophicus. Proteins placed by automatic annotation (unreviewed entries).

Sub-pathway: (R)-pantoate from 3-methyl-2-oxobutanoate
Step 1 of 2: 3-methyl-2-oxobutanoate hydroxymethyltransferase (EC 2.1.2.11). Genes: panB (HDIA_1387, A0A2C9D436)
  (6R)-5,10-methylene-5,6,7,8-tetrahydrofolate + 3-methyl-2-oxobutanoate + H2O = 2-dehydropantoate + (6S)-5,6,7,8-tetrahydrofolate [RHEA:11824]
Step 2 of 2: 2-dehydropantoate 2-reductase (EC 1.1.1.169). Genes: panE_1 (HDIA_2187, A0A2C9D6F7), panE_2 (HDIA_4162, A0A2C9DBT9)
  (R)-pantoate + NADP(+) = 2-dehydropantoate + NADPH + H(+) [RHEA:16233]

Sub-pathway: (R)-pantothenate from (R)-pantoate and beta-alanine
Step 1 of 1: pantoate--beta-alanine ligase (AMP-forming) (EC 6.3.2.1). Genes: panC (HDIA_1386, A0A2C9D3M4)
  (R)-pantoate + beta-alanine + ATP = (R)-pantothenate + AMP + diphosphate + H(+) [RHEA:10912]

Pathway: (R)-pantothenate biosynthesis (cofactor biosynthesis) in Hartmannibacter diazotrophicus.
